Organism: Mus musculus (translated from human by orthology)

Regulation collected from pathway and interaction resources:
- Tctn1 (Tectonic-1) acts on [this gene product] [Cellinker; PMID 21725307]

Target: Tctn3
Identifier: Q8R2Q6
Protein name: Tectonic-3